EMBL GEMs Gemmobacter megaterium DSM 26375: 4 hydroxyphenylacetate catabolism
Organism: Gemmobacter megaterium DSM 26375
8 reactions and 10 genes.
The model file names no subsystems; reactions are grouped by the subsystem or pathway that their identifiers have in BiGG, VMH, KEGG or MetaCyc, so a group may be only a fragment of its pathway.

reaction | equation | compartment | EC | gene rule | PMID
4 hydroxyphenylacetate 3 monooxygenase FADH2 | FADH2 + O2 + 4-Hydroxyphenylacetate → FAD + H2O + 3-4-Dihydroxyphenylacetate | cytosol | 1.14.14.9 | WP_076529594.1 | -
3 4 dihydroxyphenylacetate 2 3 dioxygenase | O2 + 3-4-Dihydroxyphenylacetate → H+ + 2-Hydroxy-5-carboxymethylmuconate-Semialdehyde | cytosol | 1.13.11.15 | WP_076531363.1 | -
4 carboxy 2 hydroxymuconate 6 semialdehyde dehydrogenase | H2O + NAD+ + 2-Hydroxy-5-carboxymethylmuconate-Semialdehyde → 2 H+ + NADH + 5-Carboxymethyl-2-hydroxymuconate | cytosol | 1.2.1.60 | WP_076532682.1 | -
5 carboxymethyl 2 hydroxymuconate delta isomerase | 5-Carboxymethyl-2-hydroxymuconate → 5-Carboxy-2-oxohept-3-enedioate | cytosol | 5.3.3.10 | WP_076528933.1 | -
5 carboxy 2 oxohept 3 enedioate decarboxylation | H+ + 5-Carboxy-2-oxohept-3-enedioate → CO2 + 2-Hydroxyhepta-2-4-dienedioate | cytosol | - | WP_076529642.1 or WP_076529992.1 | -
2hh24dd hydratase | H2O + 2-Hydroxyhepta-2-4-dienedioate → 4-Hydroxy-2-ketopimelate | cytosol | - | WP_076529643.1 | -
4h2kpi Lyase | 4-Hydroxy-2-ketopimelate → Pyruvate + Succinic semialdehyde | cytosol | 4.1.2.52 | WP_076529644.1 | -
4 hydroxyphenylacetate 3 monooxygenase nadh | H+ + NADH + O2 + 4-Hydroxyphenylacetate → H2O + NAD+ + 3-4-Dihydroxyphenylacetate | cytosol | 1.14.14.9 | WP_076529594.1 or WP_076529596.1 or WP_083701145.1 | -

Genes: WP_076529643.1, WP_076529644.1, WP_076529594.1, WP_076532682.1, WP_076528933.1, WP_076531363.1, WP_076529596.1, WP_083701145.1, WP_076529642.1, WP_076529992.1